# Glyoxylate and dicarboxylate metabolism - Plasmodium vinckei vinckei
KEGG pathway pvv00630
Organism: Plasmodium vinckei vinckei (Eukaryotes > Protists > Alveolates > Apicomplexans)
Derived from the reference map by orthology, which does not show that the pathway is active here.
Class: Metabolism > Carbohydrate metabolism

Reactions:
* Acetyl-CoA => Acetoacetyl-CoA. 2 Acetyl-CoA <=> CoA + Acetoacetyl-CoA (R00238, EC 2.3.1.9). Catalysed by acetyl-CoA C-acetyltransferase: PVVCY_1301620.
* Glycine => L-Serine. 5,10-Methylenetetrahydrofolate + Glycine + H2O <=> Tetrahydrofolate + L-Serine (R00945, EC 2.1.2.1). Catalysed by glycine hydroxymethyltransferase: PVVCY_1405230.
* Glycine => Ammonia. Glycine + Tetrahydrofolate + NAD+ <=> 5,10-Methylenetetrahydrofolate + Ammonia + CO2 + NADH + H+ (R01221, EC 1.4.1.27). Catalysed by dihydrolipoyl dehydrogenase: PVVCY_1404900, PVVCY_0701470; glycine cleavage system T protein (aminomethyltransferase): PVVCY_1104240; glycine cleavage system H protein: PVVCY_0903160.
* Acetyl-CoA + Oxaloacetate <=> Citrate. Citrate + CoA <=> Acetyl-CoA + H2O + Oxaloacetate (R00351, EC 2.3.3.1). Catalysed by citrate synthase: PVVCY_0500720.
* Citrate <=> cis-Aconitate. Citrate <=> cis-Aconitate + H2O (R01325, EC 4.2.1.3). Catalysed by aconitate hydratase: PVVCY_1305830.
* cis-Aconitate <=> Isocitrate. Isocitrate <=> cis-Aconitate + H2O (R01900, EC 4.2.1.3). Catalysed by aconitate hydratase: PVVCY_1305830.
* L-Glutamate => L-Glutamine. ATP + L-Glutamate + Ammonia <=> ADP + Orthophosphate + L-Glutamine (R00253, EC 6.3.1.2). Catalysed by glutamine synthetase: PVVCY_0802100.
* Acetate => Acetyl-CoA. ATP + Acetate + CoA <=> AMP + Diphosphate + Acetyl-CoA (R00235, EC 6.2.1.1). Catalysed by acetyl-CoA synthetase: PVVCY_1102770.
